Organism: Lentinus brumalis. Proteins placed by automatic annotation (unreviewed entries).

Sub-pathway: 5-aminolevulinate from glycine
Step 1 of 1: 5-aminolevulinate synthase (EC 2.3.1.37). Genes: OH76DRAFT_1376550 (A0A371DL16)
  succinyl-CoA + glycine + H(+) = 5-aminolevulinate + CO2 + CoA [RHEA:12921]

Sub-pathway: coproporphyrinogen-III from 5-aminolevulinate
Step 1 of 4: porphobilinogen synthase (EC 4.2.1.24). Genes: OH76DRAFT_1408678 (A0A371CX65)
  2 5-aminolevulinate = porphobilinogen + 2 H2O + H(+) [RHEA:24064]
Step 4 of 4: uroporphyrinogen decarboxylase (EC 4.1.1.37). Genes: OH76DRAFT_1399694 (A0A371DKP1)
  uroporphyrinogen III + 4 H(+) = coproporphyrinogen III + 4 CO2 [RHEA:19865]

Sub-pathway: protoporphyrin-IX from protoporphyrinogen-IX
Step 1 of 1: protoporphyrinogen oxidase (EC 1.3.3.4). Genes: OH76DRAFT_1458186 (A0A371CUE3), OH76DRAFT_1346462 (A0A371DH14)
  protoporphyrinogen IX + 3 O2 = protoporphyrin IX + 3 H2O2 [RHEA:25576]

Not placed at a step:
Other members. Genes: OH76DRAFT_1531973 (A0A371D0T0), OH76DRAFT_1209546 (A0A371DL95), OH76DRAFT_1553014 (A0A371DP34)

Pathway: protoporphyrin-IX biosynthesis (porphyrin-containing compound metabolism) in Lentinus brumalis.
